Biotin biosynthesis in Hydrogenobacter thermophilus TK-6

Genome GCF_000164905.1 (Aquificota); 7 of 8 orthologous groups present.

- UbiE, Ubiquinone/menaquinone biosynthesis C-methylase UbiE/MenG (COG2226): HYDTH_RS03160 (WP_012963273.1, 215 aa), HYDTH_RS03715 (WP_012963383.1, 195 aa), HYDTH_RS08180 (WP_012964253.1, 216 aa), HYDTH_RS08315 (WP_012964280.1, 242 aa), HYDTH_RS08840 (WP_012964384.1, 199 aa), HYDTH_RS09320 (WP_012964482.1, 219 aa)
- BioW, Pimeloyl-CoA synthetase (COG1424; EC 6.2.1.14): HYDTH_RS08905 (WP_012964398.1, 244 aa)
- BioF, 7-keto-8-aminopelargonate synthetase (COG0156; EC 2.3.1.47): HYDTH_RS06820 (WP_012963983.1, 375 aa)
- BioA, Adenosylmethionine-8-amino-7-oxononanoate aminotransferase (COG0161; EC 2.6.1.62): HYDTH_RS00495 (WP_012962747.1, 448 aa)
- BioD, Dethiobiotin synthetase (COG0132; EC 6.3.3.3): HYDTH_RS06320 (WP_012963888.1, 217 aa)
- BioB, Biotin synthase (COG0502; EC 2.8.1.6): HYDTH_RS06420 (WP_012963905.1, 334 aa)
- BirA2, Biotin-protein ligase (COG0340; EC 6.3.4.15): HYDTH_RS00490 (WP_012962746.1, 232 aa)
Not found in this genome: CypX (COG2124)
